Target: Atxn10
Organism: Mus musculus (translated from human by orthology)
Identifier: P28658
Protein name: Ataxin-10

Regulation collected from pathway and interaction resources:
1. Plk1 (Serine/threonine-protein kinase PLK1) inhibits Atxn10 [PhosphoSite, REACH, RLIMS-P, SIGNOR, Sparser, iPTMnet; PMID 21857149, 25666058]
2. Aurkb (Aurora kinase B) acts on Atxn10 [PhosphoSite, RLIMS-P, iPTMnet; PMID 25666058]
3. Htr6 (5-hydroxytryptamine receptor 6) acts on Atxn10 [Cellinker; PMID 23027611]
4. Ar (Androgen receptor) regulates transcription of Atxn10 [HTRIdb; PMID 20610535]
5. Gata3 (Trans-acting T-cell-specific transcription factor GATA-3) induces transcription of Atxn10 [DoRothEA-A, HTRI, HTRIdb, PAZAR, DoRothEA confidence A; PMID 19559773]
6. Yy1 (Transcriptional repressor protein YY1) induces transcription of Atxn10 [DoRothEA-A, HOCOMOCO, JASPAR, ORegAnno, DoRothEA confidence A; PMID 22951020]
7. Phosphorylation at Ser12 by Aurkb [PhosphoSite]
8. Phosphorylation at Ser77 by Plk1 [PhosphoSite, REACH, RLIMS-P, SIGNOR, Sparser; PMID 21857149, 25666058]
9. Phosphorylation at Thr82 by Plk1 [PhosphoSite, REACH, SIGNOR, Sparser; PMID 21857149, 25666058]
10. Binding partners, no direction known: Gnb2 [HPRD, Lit-BM-17; PMID 16498633]; Myc [HINT, IntAct; PMID 26496610, 32814053]; Ppp1r12a [HINT, IntAct; PMID 16498633, 35271311, 32814053]